Vitamin B6 metabolism in Mus caroli
Subsystem of 10089 (GEMsforTrophicLevels), a genome-scale metabolic model of Mus caroli. It holds 11 reactions and 7 genes.

reaction | equation | compartment | EC | gene rule | PMID
HMR_4064 | H2O + pyridoxal-phosphate -> Pi + pyridoxal | cytosol | 3.1.3.74 | MGP_CAROLIEiJ_G0019996 or Nol12 or Phospho2 or Klhl23 | 1322411, 14522954
HMR_4065 | ATP + pyridoxal -> ADP + H+ + pyridoxal-phosphate | cytosol | 2.7.1.35 | Pdxk | 6088736
HMR_4071 | H2O2 + pyridoxal <-> O2 + pyridoxine | cytosol | 1.1.3.12, 1.4.3.5 | Pnpo | 6088736, 9601034
HMR_4066 | ATP + pyridoxine -> ADP + H+ + pyridoxine-phosphate | cytosol | 2.7.1.35 | Pdxk | 6088736
HMR_4067 | O2 + pyridoxine-phosphate -> H2O2 + pyridoxal-phosphate | cytosol | 1.4.3.5 | Pnpo | 6088736, 9601034
HMR_8725 | H2O + pyridoxine-phosphate -> Pi + pyridoxine | cytosol | 3.1.3.74 | Phospho2 | -
HMR_8102 | H2O + O2 + pyridoxal -> 4-pyridoxate + H2O2 | cytosol | 1.2.3.1 | Aox1 | -
HMR_4068 | ATP + pyridoxamine -> ADP + H+ + pyridoxamine-phosphate | cytosol | 2.7.1.35 | Pdxk | 6088736
HMR_4069 | H2O + O2 + pyridoxamine-phosphate -> H+ + H2O2 + NH3 + pyridoxal-phosphate | cytosol | 1.4.3.5 | Pnpo | 6088736, 9601034
HMR_8724 | H2O + pyridoxamine-phosphate -> Pi + pyridoxamine | cytosol | 3.1.3.74 | Phospho2 | -
HMR_4070 | H2O + O2 + pyridoxamine -> H+ + H2O2 + NH3 + pyridoxal | cytosol | 1.4.3.5 | Pnpo | 6088736, 9601034